A KEGG organism pathway
Organism: Agreia sp. COWG (Prokaryotes > Bacteria > Actinomycetota > Agreia)
Genes are placed on KEGG's reference pathway by orthology. The organism may not use every step.

## Genes
secD (AGREI_1605): Protein translocase subunit SecD [K03072]
secF (AGREI_1604): Protein translocase subunit SecF [K03074]
secE (AGREI_0580): Protein translocase subunit SecE [K03073]
AGREI_1533: Protein-export membrane protein SecG [K03075]
secY (AGREI_2418): preprotein translocase membrane subunit [K03076]
AGREI_1606: Preprotein translocase subunit YajC (TC 3.A.5.1.1) [K03210]
AGREI_1164: conserved membrane protein of unknown function [K03217]
yidC (AGREI_3433): Membrane protein insertase YidC [K03217]
secA (AGREI_0870): translocase binding subunit (ATPase) [K03070; EC 7.4.2.8]
ftsY (AGREI_1085): signal recognition particle (docking protein) [K03110]
ffh (AGREI_1089): signal recognition particle-like (SRP) GTPase [K03106; EC 3.6.5.4]
tatA (AGREI_1481): Sec-independent protein translocase protein TatA [K03116]
tatA (AGREI_3030): Sec-independent protein translocase protein TatA [K03116]
AGREI_2032: Twin-arginine translocation protein TatB [K03117]
AGREI_3032: Twin-arginine translocation protein TatB [K03117]
tatC (AGREI_1480): Sec-independent protein translocase protein TatC [K03118]
tatC (AGREI_3031): Sec-independent protein translocase protein TatC [K03118]

Name of this pathway: Bacterial secretion system - Agreia sp. COWG
KEGG pathway agx03070
Class: Environmental Information Processing > Membrane transport

Gram-negative bacteria secrete a wide range of proteins whose functions include biogenesis of organelles, such as pilli and flagella, nutrient acquisition, virulence, and efflux of drugs and other toxins. Six distinct secretion systems have been shown to mediate protein export through the inner and outer membranes of Gram-negative bacteria. These pathways are highly conserved throughout the Gram-negative bacterial species. In Gram-positive bacteria, secreted proteins are commonly translocated across the single membrane by the Sec pathway or the two-arginine (Tat) pathway.
